Clusters of the STRING functional association network
Organism: Arachis hypogaea

Electron transfer flavoprotein domain, and Isovaleryl-CoA dehydrogenase: Ahy_B08g094316, Ahy_B03g066582, Ahy_B03g068491, Ahy_A09g043170, Ahy_A02g008642
Mixed, incl. Valine catabolic process, and Acetate metabolic process: Ahy_B09g095443, Ahy_B08g089194, Ahy_B08g093065, Ahy_B08g093066, Ahy_B06g084373, Ahy_B06g085693, Ahy_B05g074764, Ahy_B04g069874, Ahy_B03g062348, Ahy_B03g062862, Ahy_B03g063331, Ahy_B03g065941, Ahy_B02g061478, Ahy_B01g051678, Ahy_B01g055564, Ahy_A10g050129, Ahy_A09g045894, Ahy_A08g040981, Ahy_A06g029363, Ahy_A06g030564, Ahy_A05g023408, Ahy_A03g010684, Ahy_A03g011066, Ahy_A03g011206, Ahy_A03g014327, Ahy_A03g014502, Ahy_A01g001052, Ahy_A01g002420, Ahy_A01g003881, Ahy_A01g004305
Mixed, incl. Acetate metabolic process, and Methylmalonate-semialdehyde dehydrogenase: Ahy_B08g093065, Ahy_B08g093066, Ahy_B06g084373, Ahy_B03g063331, Ahy_B02g061478, Ahy_B01g055564, Ahy_A10g050129, Ahy_A08g040981, Ahy_A06g029363, Ahy_A03g011066, Ahy_A03g011206, Ahy_A01g001052, Ahy_A01g002420, Ahy_A01g004305
Mixed, incl. acetyl-CoA biosynthetic process from acetate, and Thymine catabolic process: Ahy_B03g063331, Ahy_B02g061478, Ahy_A10g050129, Ahy_A08g040981, Ahy_A06g029363, Ahy_A01g001052
Acetate metabolic process, and Malate synthase: Ahy_B08g093065, Ahy_B08g093066, Ahy_B06g084373, Ahy_B01g055564, Ahy_A01g002420
Mixed, incl. Leucine Rich repeats (2 copies), and Pollen receptor-like kinase 1-6/SFR4-like: Ahy_B06g081657, Ahy_A09g042175, Ahy_A04g017411, Ahy_A04g018682, Ahy_A02g005412
Valine catabolic process, and Aldehyde dehydrogenase (NADP+) activity: Ahy_B09g095443, Ahy_B08g089194, Ahy_B06g085693, Ahy_B05g074764, Ahy_B04g069874, Ahy_B03g062348, Ahy_B03g062862, Ahy_B03g065941, Ahy_B01g051678, Ahy_A09g045894, Ahy_A06g030564, Ahy_A05g023408, Ahy_A03g010684, Ahy_A03g014327, Ahy_A03g014502
Valine catabolic process: Ahy_B09g095443, Ahy_B06g085693, Ahy_B03g062348, Ahy_B03g065941, Ahy_A09g045894, Ahy_A06g030564, Ahy_A03g010684, Ahy_A03g014327
Mixed, incl. 3-hydroxyisobutyrate dehydrogenase activity, and Aldehyde dehydrogenase (NADP+) activity: Ahy_B08g089194, Ahy_B04g069874, Ahy_B03g062862, Ahy_B01g051678, Ahy_A05g023408, Ahy_A03g014502
acetyl-CoA carboxylase activity, and Mitochondrial tricarboxylic acid cycle enzyme complex: Ahy_B10g106321, Ahy_B09g094895, Ahy_B09g097628, Ahy_B09g099521, Ahy_B05g074582, Ahy_B05g077376, Ahy_B05g078628, Ahy_B04g071987, Ahy_B03g064559, Ahy_B01g054955, Ahy_A10g047543, Ahy_A10g048393, Ahy_A10g051226, Ahy_A09g043812, Ahy_A09g044392, Ahy_A08g038323, Ahy_A08g038377, Ahy_A07g033633, Ahy_A07g035481, Ahy_A07g036612, Ahy_A07g037048, Ahy_A06g028371, Ahy_A05g023037, Ahy_A05g023220, Ahy_A05g023388, Ahy_A04g017555, Ahy_A04g018311, Ahy_A03g011454, Ahy_A03g013369, Ahy_A03g013521, Ahy_A03g016566, Ahy_A03g016851, Ahy_A01g002239, Ahy_A01g003568, BCCP1-1, accA1, accA2
acetyl-CoA carboxylase activity, and Mitochondrial tricarboxylic acid cycle enzyme complex: Ahy_B10g106321, Ahy_B09g094895, Ahy_B09g097628, Ahy_B05g074582, Ahy_B05g077376, Ahy_B05g078628, Ahy_B04g071987, Ahy_B03g064559, Ahy_B01g054955, Ahy_A10g047543, Ahy_A10g048393, Ahy_A10g051226, Ahy_A09g043812, Ahy_A09g044392, Ahy_A08g038323, Ahy_A07g035481, Ahy_A07g036612, Ahy_A06g028371, Ahy_A05g023037, Ahy_A05g023388, Ahy_A04g017555, Ahy_A04g018311, Ahy_A03g013369, Ahy_A03g013521, Ahy_A03g016566, Ahy_A03g016851, Ahy_A01g002239, Ahy_A01g003568, BCCP1-1, accA1, accA2
acetyl-CoA carboxylase activity: Ahy_B10g106321, Ahy_B09g094895, Ahy_B09g097628, Ahy_B05g074582, Ahy_B05g077376, Ahy_B04g071987, Ahy_A10g047543, Ahy_A10g051226, Ahy_A09g043812, Ahy_A07g035481, Ahy_A07g036612, Ahy_A05g023388, Ahy_A04g017555, Ahy_A04g018311, Ahy_A03g013369, Ahy_A01g003568, BCCP1-1, accA1, accA2
acetyl-CoA carboxylase activity: Ahy_B09g097628, Ahy_B05g074582, Ahy_B05g077376, Ahy_B04g071987, Ahy_A10g047543, Ahy_A07g035481, Ahy_A07g036612, Ahy_A04g017555, Ahy_A04g018311, Ahy_A03g013369, Ahy_A01g003568, BCCP1-1, accA1, accA2
Biotin, and Acetyl-CoA carboxylase, alpha subunit: Ahy_B09g097628, Ahy_B05g074582, Ahy_A10g047543, Ahy_A07g035481, Ahy_A04g018311
Mixed, incl. Acetyl-CoA carboxylase, alpha subunit, and Acetyl-CoA biotin carboxyl carrier: Ahy_B04g071987, Ahy_A07g036612, Ahy_A04g017555, Ahy_A03g013369, Ahy_A01g003568, BCCP1-1, accA1
Mixed, incl. Acetyl-CoA carboxylase carboxyl transferase, beta subunit, and Biotin carboxylase activity: Ahy_B05g078628, Ahy_B03g064559, Ahy_B01g054955, Ahy_A10g048393, Ahy_A08g038323, Ahy_A06g028371, Ahy_A05g023037, Ahy_A03g013521, Ahy_A03g016566, Ahy_A03g016851, Ahy_A01g002239
Mixed, incl. Mitochondrial tricarboxylic acid cycle enzyme complex, and Isovaleryl-CoA dehydrogenase: Ahy_B03g064559, Ahy_A10g048393, Ahy_A05g023037, Ahy_A03g013521, Ahy_A03g016566, Ahy_A03g016851
Mixed, incl. Hydrogen peroxide mediated signaling pathway, and Malectin domain: A0A444WR72, Ahy_B07g087551, Ahy_B04g069736, Ahy_B02g061568, Ahy_A07g037185, Ahy_A02g006314
Mixed, incl. Biotin metabolism, and Acyl carrier protein (ACP): A0A444WP25, Ahy_B10g101612, Ahy_B09g094622, Ahy_B09g100018, Ahy_B08g091788, Ahy_B08g092226, Ahy_B08g093123, Ahy_B07g086711, Ahy_B07g087413, Ahy_B06g080761, Ahy_B06g081132, Ahy_B06g084290, Ahy_B06g084289, Ahy_B06g084291, Ahy_B06g085300, Ahy_B05g073798, Ahy_B05g074340, Ahy_B04g068895, Ahy_B04g073598, Ahy_B03g061837, Ahy_B03g062205, Ahy_B03g062910, Ahy_B03g063981, Ahy_B03g065244, Ahy_B03g066629, Ahy_B02g058905, Ahy_B01g055755, Ahy_A10g050549, Ahy_A10g050802, Ahy_A09g046709, Ahy_A08g040041, Ahy_A07g033072, Ahy_A07g033568, Ahy_A07g037210, Ahy_A06g027453, Ahy_A06g027899, Ahy_A06g028128, Ahy_A06g029269, Ahy_A06g029270, Ahy_A06g029271, Ahy_A05g023651, Ahy_A05g023842, Ahy_A04g021364, Ahy_A03g010188, Ahy_A03g010415, Ahy_A03g010542, Ahy_A03g013698, Ahy_A03g015049, Ahy_A02g005630, Ahy_A02g006328, Ahy_A01g001737, Ahy_A01g004327, ACP4, MCAT1-1, KASIII-1, KR1-1, ACP
Biotin metabolism, and Acyl transferase: A0A444WP25, Ahy_B10g101612, Ahy_B09g094622, Ahy_B08g091788, Ahy_B08g092226, Ahy_B08g093123, Ahy_B07g086711, Ahy_B07g087413, Ahy_B06g081132, Ahy_B06g084290, Ahy_B06g084289, Ahy_B06g084291, Ahy_B05g073798, Ahy_B05g074340, Ahy_B04g068895, Ahy_B04g073598, Ahy_B03g061837, Ahy_B03g062205, Ahy_B03g065244, Ahy_B03g066629, Ahy_B02g058905, Ahy_B01g055755, Ahy_A10g050549, Ahy_A10g050802, Ahy_A09g046709, Ahy_A08g040041, Ahy_A07g033072, Ahy_A07g033568, Ahy_A07g037210, Ahy_A06g027453, Ahy_A06g027899, Ahy_A06g029269, Ahy_A06g029270, Ahy_A06g029271, Ahy_A05g023651, Ahy_A04g021364, Ahy_A03g010188, Ahy_A03g010415, Ahy_A03g010542, Ahy_A03g013698, Ahy_A03g015049, Ahy_A02g005630, Ahy_A02g006328, Ahy_A01g001737, Ahy_A01g004327, ACP4, MCAT1-1, KASIII-1, KR1-1, ACP
Biotin metabolism, and Acyl transferase: A0A444WP25, Ahy_B10g101612, Ahy_B09g094622, Ahy_B08g091788, Ahy_B08g092226, Ahy_B08g093123, Ahy_B06g081132, Ahy_B06g084290, Ahy_B06g084289, Ahy_B06g084291, Ahy_B05g073798, Ahy_B05g074340, Ahy_B04g068895, Ahy_B03g061837, Ahy_B03g062205, Ahy_B03g065244, Ahy_B02g058905, Ahy_B01g055755, Ahy_A10g050549, Ahy_A10g050802, Ahy_A09g046709, Ahy_A08g040041, Ahy_A07g033072, Ahy_A07g033568, Ahy_A07g037210, Ahy_A06g027453, Ahy_A06g027899, Ahy_A06g029269, Ahy_A06g029270, Ahy_A06g029271, Ahy_A05g023651, Ahy_A03g010188, Ahy_A03g010415, Ahy_A03g010542, Ahy_A03g013698, Ahy_A02g005630, Ahy_A02g006328, Ahy_A01g001737, Ahy_A01g004327, ACP4, MCAT1-1, KASIII-1, KR1-1, ACP
3-oxoacyl-[acyl-carrier-protein] synthase activity, and Biotin metabolism: Ahy_B10g101612, Ahy_B09g094622, Ahy_B08g091788, Ahy_B08g092226, Ahy_B08g093123, Ahy_B06g081132, Ahy_B06g084289, Ahy_B06g084291, Ahy_B05g074340, Ahy_B04g068895, Ahy_B03g061837, Ahy_B03g062205, Ahy_B03g065244, Ahy_B02g058905, Ahy_B01g055755, Ahy_A10g050549, Ahy_A10g050802, Ahy_A09g046709, Ahy_A07g033072, Ahy_A07g033568, Ahy_A07g037210, Ahy_A06g027453, Ahy_A06g027899, Ahy_A06g029269, Ahy_A06g029270, Ahy_A06g029271, Ahy_A05g023651, Ahy_A03g010188, Ahy_A03g010415, Ahy_A03g010542, Ahy_A03g013698, Ahy_A02g005630, Ahy_A01g001737, Ahy_A01g004327, ACP4, MCAT1-1, KASIII-1, KR1-1, ACP
Mixed, incl. 3-oxoacyl-[acyl-carrier-protein] synthase activity, and Acyl transferase: Ahy_B10g101612, Ahy_B09g094622, Ahy_B08g091788, Ahy_B08g092226, Ahy_B06g081132, Ahy_B06g084289, Ahy_B06g084291, Ahy_B04g068895, Ahy_B03g061837, Ahy_B03g062205, Ahy_B03g065244, Ahy_B02g058905, Ahy_A10g050549, Ahy_A10g050802, Ahy_A09g046709, Ahy_A07g033072, Ahy_A07g033568, Ahy_A07g037210, Ahy_A06g027453, Ahy_A06g027899, Ahy_A06g029269, Ahy_A06g029271, Ahy_A03g010188, Ahy_A03g010415, Ahy_A03g010542, Ahy_A03g013698, Ahy_A02g005630, Ahy_A01g001737, Ahy_A01g004327, ACP4, MCAT1-1, KASIII-1, KR1-1
Mixed, incl. 3-oxoacyl-[acyl-carrier-protein] synthase activity, and Acyl transferase: Ahy_B10g101612, Ahy_B09g094622, Ahy_B08g092226, Ahy_B06g081132, Ahy_B06g084291, Ahy_B04g068895, Ahy_B03g061837, Ahy_B03g062205, Ahy_B03g065244, Ahy_B02g058905, Ahy_A10g050802, Ahy_A09g046709, Ahy_A07g037210, Ahy_A06g027453, Ahy_A06g029269, Ahy_A06g029271, Ahy_A03g010188, Ahy_A03g010415, Ahy_A03g010542, Ahy_A03g013698, Ahy_A01g001737, Ahy_A01g004327, ACP4, MCAT1-1, KASIII-1, KR1-1
Mixed, incl. 3-oxoacyl-[acyl-carrier-protein] synthase activity, and Acyl transferase: Ahy_B10g101612, Ahy_B09g094622, Ahy_B08g092226, Ahy_B03g061837, Ahy_B03g062205, Ahy_B03g065244, Ahy_B02g058905, Ahy_A10g050802, Ahy_A09g046709, Ahy_A07g037210, Ahy_A06g027453, Ahy_A06g029269, Ahy_A06g029271, Ahy_A03g010188, Ahy_A03g010415, Ahy_A01g001737, ACP4, MCAT1-1
Mixed, incl. Acyl transferase, and Beta-ketoacyl synthase, C-terminal: Ahy_B09g094622, Ahy_B08g092226, Ahy_B03g061837, Ahy_B03g062205, Ahy_B03g065244, Ahy_B02g058905, Ahy_A06g027453, MCAT1-1
Mixed, incl. Acyl transferase domain, and 3-oxoacyl-[acyl-carrier-protein] synthase 2: Ahy_B10g101612, Ahy_A10g050802, Ahy_A09g046709, Ahy_A07g037210, Ahy_A03g010188, Ahy_A03g010415, Ahy_A01g001737, ACP4
Mixed, incl. 3-oxoacyl-[acyl-carrier-protein] synthase 2, and 3-oxoacyl-(acyl-carrier-protein) reductase: Ahy_B06g081132, Ahy_B04g068895, Ahy_A03g010542, Ahy_A03g013698, Ahy_A01g004327, KASIII-1, KR1-1
Acyl carrier protein (ACP), and MBOAT, membrane-bound O-acyltransferase family: Ahy_B07g086711, Ahy_B04g073598, Ahy_B03g066629, Ahy_A04g021364, Ahy_A03g015049
Leucine Rich repeats (2 copies), and Pollen receptor-like kinase 1-6/SFR4-like: A0A444WQR5, Ahy_B10g104017, Ahy_B08g093849, Ahy_A10g051041, Ahy_A05g022136
Oxidoreductase Oye-like, and AMP-binding enzyme C-terminal domain: A0A444WMX5, Ahy_B09g098557, Ahy_B06g085741, Ahy_B05g078666, Ahy_B04g071248, Ahy_B04g071951, Ahy_B02g057282, Ahy_A09g042743, Ahy_A05g023846, Ahy_A05g024929, Ahy_A05g024921, Ahy_A02g010053
Oxidoreductase Oye-like, and AMP-binding enzyme C-terminal domain: A0A444WMX5, Ahy_B09g098557, Ahy_B02g057282, Ahy_A09g042743, Ahy_A05g024921, Ahy_A02g010053
Leucine rich repeat, and Leucine rich repeat N-terminal domain: Ahy_B10g101129, Ahy_B05g079130, Ahy_B03g068761, Ahy_B01g051575, Ahy_A08g038656, Ahy_A07g033969, Ahy_A03g010612
RuBisCO, and Ribulose bisphosphate carboxylase, small subunit: A0A444WQ25, A0A444WQ30, Ahy_B10g102567, Ahy_B10g103501, Ahy_A10g047268, Ahy_B10g105977, Ahy_B08g089402, Ahy_B06g082212, Ahy_B06g084465, Ahy_B05g077515, Ahy_B03g066231, Ahy_B02g057200, Ahy_B02g057210, Ahy_B02g059664, Ahy_A10g047269, Ahy_A10g048185, Ahy_A09g043118, Ahy_A09g044116, Ahy_A09g044407, Ahy_A09g045494, Ahy_A06g025962, Ahy_A05g024971, Ahy_A04g017100, Ahy_A04g019695, Ahy_A03g013591, Ahy_A03g013513, Ahy_A03g014445, Ahy_A03g015396, Ahy_A02g008530, Ahy_A01g001524, Ahy_A01g002343
RuBisCO, and Ribulose bisphosphate carboxylase, small subunit: A0A444WQ25, Ahy_B10g103501, Ahy_A10g047268, Ahy_B10g105977, Ahy_B06g084465, Ahy_B05g077515, Ahy_B02g059664, Ahy_A10g047269, Ahy_A09g043118, Ahy_A09g044116, Ahy_A09g044407, Ahy_A04g017100, Ahy_A04g019695, Ahy_A03g013591, Ahy_A02g008530, Ahy_A01g001524, Ahy_A01g002343
RuBisCO, and Photorespiration: Ahy_B10g103501, Ahy_B10g105977, Ahy_B06g084465, Ahy_B05g077515, Ahy_A04g017100, Ahy_A04g019695, Ahy_A02g008530, Ahy_A01g002343
Ribulose bisphosphate carboxylase, small chain, and Ribulose bisphosphate carboxylase, large chain, active site: Ahy_A10g047268, Ahy_B02g059664, Ahy_A09g043118, Ahy_A09g044407, Ahy_A01g001524
Ribulose bisphosphate carboxylase large chain, catalytic domain, and Glyoxalase I: Ahy_B10g102567, Ahy_B03g066231, Ahy_B02g057200, Ahy_B02g057210, Ahy_A09g045494, Ahy_A06g025962, Ahy_A05g024971, Ahy_A03g013513, Ahy_A03g014445, Ahy_A03g015396
Mixed, incl. Homogentisate 1,2-dioxygenase, C-terminal domain, and 4-hydroxyphenylpyruvate dioxygenase: Ahy_B10g102567, Ahy_B03g066231, Ahy_B02g057200, Ahy_A09g045494, Ahy_A05g024971
Wax biosynthesis, and Chalcone/stilbene synthase, active site: A0A444WP16, A0A444WP19, A0A444WP29, A0A444WP44, A0A444WPA7, A0A444WPR2, A0A444WPT1, Ahy_B10g100870, Ahy_B10g102318, Ahy_B09g095725, Ahy_B09g096722, Ahy_B08g093911, Ahy_B08g093906, Ahy_B06g085435, Ahy_B06g085434, Ahy_B05g073950, Ahy_B04g069103, Ahy_B04g069998, Ahy_B04g069996, Ahy_B04g069999, Ahy_B04g070013, Ahy_B04g070023, Ahy_B04g070022, Ahy_B04g070025, Ahy_B04g070024, Ahy_B04g073230, Ahy_B03g063064, Ahy_B03g067266, Ahy_B03g067270, Ahy_B03g068305, Ahy_B03g068638, Ahy_B02g057331, Ahy_B02g060542, Ahy_B01g052224, Ahy_B01g052670, Ahy_B01g057000, Ahy_A10g051087, Ahy_A08g039482, Ahy_A08g039479, Ahy_A08g039485, Ahy_A08g039478, Ahy_A06g026929, Ahy_A06g028017, Ahy_A06g030296, Ahy_A06g030297, Ahy_A06g030462, Ahy_A06g030755, Ahy_A05g021993, Ahy_A05g022311, Ahy_A04g021491, Ahy_A03g015816, Ahy_A03g016102, Ahy_A03g016701, Ahy_A03g017013, Ahy_A02g005873, Ahy_A01g004575, Ahy_A01g004662
